Organism: Micromonospora orduensis. Proteins placed by automatic annotation (unreviewed entries).

Member: coproporphyrinogen III oxidase (coproporphyrin-forming) (EC 1.3.3.15). Genes: hemG (FHG89_21575, A0A5C4QGS0), hemG (FHG89_14865, A0A5C4QNJ0)
  coproporphyrinogen III + 3 O2 = coproporphyrin III + 3 H2O2 [RHEA:43436]
Member: coproporphyrin ferrochelatase (EC 4.99.1.9). Genes: cpfC (FHG89_30175, A0A5C4Q933)
  Fe-coproporphyrin III + 2 H(+) = coproporphyrin III + Fe(2+) [RHEA:49572]

Pathway: protoheme biosynthesis (porphyrin-containing compound metabolism) in Micromonospora orduensis.
